PpGpp biosynthesis in Nocardioides ganghwensis

Class: Purine metabolism. Proteins placed by automatic annotation (unreviewed entries).

Sub-pathway: ppGpp from GTP
Step 1 of 2: GTP diphosphokinase (EC 2.7.6.5). Genes: EUA07_10890 (A0A4Q2SCR7)
  GTP + ATP = guanosine 3'-diphosphate 5'-triphosphate + AMP [RHEA:22088]
